Organism: Setaria viridis
Source: MapMan bin assignment (PLAZA 5.0)

Genes assigned to this bin (2):
- LOC117840790 (hydroxyacylglutathione hydrolase cytoplasmic)
- LOC117845919 (probable hydroxyacylglutathione hydrolase 2, chloroplastic)

MapMan bin: Cellular respiration > glycolysis > methylglyoxal degradation > hydroxy-acyl-glutathione hydrolase (GLX2)
Identifier: 2.1.2.2
Parent bin: Cellular respiration > glycolysis > methylglyoxal degradation
